One subsystem of EMBL GEMs Nocardia seriolae EM150506, a genome-scale metabolic model of Nocardia seriolae EM150506: 3 reactions and 2 genes.
The model file names no subsystems; reactions are grouped by the subsystem or pathway that their identifiers have in BiGG, VMH, KEGG or MetaCyc, so a group may be only a fragment of its pathway.

1. Amidase, EC 3.5.1.4
   H2O + Acetamide -> Acetate + Ammonium  (cytosol)
   Genes: WP_033086201.1

2. Choline dehydrogenase, EC 1.1.1.1
   Choline + NAD+ -> Betaine aldehyde + H+ + NADH  (cytosol)
   Genes: ABD336_RS12615 [WP_033091389_1]

3. NH4OH dissociation
   H+ + Ammonium hydroxide <-> H2O + Ammonium  (cytosol)

Subsystem: Other Amino Acid Metabolism